Regulon: Peaxi162Scf00004g00441 targets
Species: Petunia axillaris
Database: PlantRegMap
Method: promoter scan with the factor's binding motif, no further support

Genes with the motif in their promoter (168):
Peaxi162Scf00002g02821, Peaxi162Scf00003g03239, Peaxi162Scf00004g00010, Peaxi162Scf00005g05112, Peaxi162Scf00008g00063, Peaxi162Scf00009g01011, Peaxi162Scf00010g00920, Peaxi162Scf00011g00293, Peaxi162Scf00012g00231, Peaxi162Scf00016g00251, Peaxi162Scf00016g02023, Peaxi162Scf00020g00614, Peaxi162Scf00020g02136, Peaxi162Scf00024g00272, Peaxi162Scf00024g00291, Peaxi162Scf00026g00225, Peaxi162Scf00032g01511, Peaxi162Scf00033g00031, Peaxi162Scf00033g00121, Peaxi162Scf00041g00054, Peaxi162Scf00044g01216, Peaxi162Scf00045g00731, Peaxi162Scf00045g01943, Peaxi162Scf00048g00207, Peaxi162Scf00050g00101,
Peaxi162Scf00052g02119, Peaxi162Scf00062g00086, Peaxi162Scf00064g00010, Peaxi162Scf00065g01213, Peaxi162Scf00067g00233, Peaxi162Scf00067g02424, Peaxi162Scf00068g02311, Peaxi162Scf00071g00035, Peaxi162Scf00081g00148, Peaxi162Scf00088g00125, Peaxi162Scf00088g01110, Peaxi162Scf00092g01022, Peaxi162Scf00094g01124, Peaxi162Scf00099g00126, Peaxi162Scf00101g00114, Peaxi162Scf00102g00086, Peaxi162Scf00102g01877, Peaxi162Scf00104g01210, Peaxi162Scf00110g00721, Peaxi162Scf00117g01132, Peaxi162Scf00125g00002, Peaxi162Scf00128g00052, Peaxi162Scf00129g00435, Peaxi162Scf00130g00620, Peaxi162Scf00130g01110,
Peaxi162Scf00132g00118, Peaxi162Scf00145g01214, Peaxi162Scf00146g01316, Peaxi162Scf00152g01020, Peaxi162Scf00158g00071, Peaxi162Scf00159g00034, Peaxi162Scf00160g00126, Peaxi162Scf00164g01517, Peaxi162Scf00165g00015, Peaxi162Scf00166g00037, Peaxi162Scf00166g00328, Peaxi162Scf00166g00647, Peaxi162Scf00167g00082, Peaxi162Scf00174g01413, Peaxi162Scf00175t00011, Peaxi162Scf00189g00117, Peaxi162Scf00197g00034, Peaxi162Scf00201t00031, Peaxi162Scf00207g00728, Peaxi162Scf00207g01030, Peaxi162Scf00207g01232, Peaxi162Scf00207g01530, Peaxi162Scf00213g00617, Peaxi162Scf00220g00008, Peaxi162Scf00223g00111,
Peaxi162Scf00227g00812, Peaxi162Scf00232g00076, Peaxi162Scf00235g00424, Peaxi162Scf00241g00079, Peaxi162Scf00252g00823, Peaxi162Scf00260g00418, Peaxi162Scf00280g00051, Peaxi162Scf00280g00078, Peaxi162Scf00280g00811, Peaxi162Scf00286g00532, Peaxi162Scf00295g00012, Peaxi162Scf00296g00116, Peaxi162Scf00299g00338, Peaxi162Scf00299g00543, Peaxi162Scf00302g00002, Peaxi162Scf00324g00520, Peaxi162Scf00344g00199, Peaxi162Scf00345g00041, Peaxi162Scf00346g00043, Peaxi162Scf00351g00108, Peaxi162Scf00354g00048, Peaxi162Scf00354g00315, Peaxi162Scf00357g00414, Peaxi162Scf00359g10124, Peaxi162Scf00360g00418,
Peaxi162Scf00362g00038, Peaxi162Scf00362g00960, Peaxi162Scf00372g00513, Peaxi162Scf00373g00053, Peaxi162Scf00373g00510, Peaxi162Scf00384g00036, Peaxi162Scf00394g00020, Peaxi162Scf00399g00922, Peaxi162Scf00411g00711, Peaxi162Scf00428g00812, Peaxi162Scf00468g00007, Peaxi162Scf00475g00517, Peaxi162Scf00507g00009, Peaxi162Scf00530g00063, Peaxi162Scf00534g00012, Peaxi162Scf00541g00523, Peaxi162Scf00549g00315, Peaxi162Scf00553g00617, Peaxi162Scf00554g00057, Peaxi162Scf00557g00071, Peaxi162Scf00560g00065, Peaxi162Scf00583g00032, Peaxi162Scf00592g00441, Peaxi162Scf00595g00423, Peaxi162Scf00610g00340,
Peaxi162Scf00620g00121, Peaxi162Scf00634g00413, Peaxi162Scf00636g00031, Peaxi162Scf00650g00345, Peaxi162Scf00673g00126, Peaxi162Scf00687g00048, Peaxi162Scf00689g00027, Peaxi162Scf00692g00013, Peaxi162Scf00717g00001, Peaxi162Scf00737g00043, Peaxi162Scf00739g00429, Peaxi162Scf00740g00562, Peaxi162Scf00752g00069, Peaxi162Scf00756g00018, Peaxi162Scf00761g00018, Peaxi162Scf00763g00036, Peaxi162Scf00766g00213, Peaxi162Scf00767g00033, Peaxi162Scf00795g00039, Peaxi162Scf00798g00318, Peaxi162Scf00801g00731, Peaxi162Scf00803g00219, Peaxi162Scf00809g00423, Peaxi162Scf00825g00123, Peaxi162Scf00836g00322,
Peaxi162Scf00877g00126, Peaxi162Scf00890g00020, Peaxi162Scf00942g00312, Peaxi162Scf01008g00007, Peaxi162Scf01021g00124, Peaxi162Scf01052g00213, Peaxi162Scf01070g00222, Peaxi162Scf01165g00216, Peaxi162Scf01187g00008, Peaxi162Scf01195g00121, Peaxi162Scf01302g00031, Peaxi162Scf01385g00030, Peaxi162Scf01415g00032, Peaxi162Scf01445g00127, Peaxi162Scf01586g00004, Peaxi162Scf01985g00001, Peaxi162Scf02676g00004, Peaxi162Scf03180g00001
